Pathway: Aminobenzoate degradation - Edwardsiella piscicida EIB202
KEGG pathway etr00627
Organism: Edwardsiella piscicida EIB202 (Prokaryotes > Bacteria > Enterobacteria > Edwardsiella)
Projected from a reference pathway through KEGG orthologs, so not all of it need apply to this organism.
Class: Metabolism > Xenobiotics biodegradation and metabolism

[Reactions]
  Benzoyl phosphate => Benzoate. Benzoyl phosphate + H2O <=> Benzoate + Orthophosphate (R01421, EC 3.6.1.7). Catalysed by acylphosphatase: ETAE_1280.
  Phenol => 4-Hydroxybenzoate. 4-Hydroxybenzoate <=> Phenol + CO2 (R01238, EC 4.1.1.61). Catalysed by flavin prenyltransferase: ETAE_2408.
  3-Hydroxy-5-oxohexanoate => 3-Hydroxy-5-oxohexanoyl-CoA. 3-Hydroxy-5-oxohexanoate + Acetyl-CoA <=> 3-Hydroxy-5-oxohexanoyl-CoA + Acetate (R07832, EC 2.8.3.8). Catalysed by acetate CoA/acetoacetate CoA-transferase alpha subunit: atoD (ETAE_2012), pcaI (ETAE_2119); acetate CoA/acetoacetate CoA-transferase beta subunit: atoA1 (ETAE_2013), atoA2 (ETAE_2120).
